A KEGG organism pathway
Organism: Buttiauxella ferragutiae (Prokaryotes > Bacteria > Enterobacteria > Buttiauxella)
Derived from the reference map by orthology, which does not show that the pathway is active here.

Genes
* recJ (MNO13_03990): single-stranded-DNA-specific exonuclease RecJ [K07462; EC 3.1.-.-]
* MNO13_05865: single-stranded DNA-binding protein [K03111]
* ssb1 (MNO13_22785): single-stranded DNA-binding protein SSB1 [K03111]
* recF (MNO13_00195): DNA replication/repair protein RecF [K03629]
* recO (MNO13_05505): DNA repair protein RecO [K03584]
* recR (MNO13_18755): recombination mediator RecR [K06187]
* recA (MNO13_04750): recombinase RecA [K03553]
* ruvA (MNO13_10735): Holliday junction branch migration protein RuvA [K03550]
* ruvB (MNO13_10740): Holliday junction branch migration DNA helicase RuvB [K03551; EC 5.6.2.4]
* ruvC (MNO13_10730): crossover junction endodeoxyribonuclease RuvC [K01159; EC 3.1.21.10]
* recG (MNO13_24105): ATP-dependent DNA helicase RecG [K03655; EC 5.6.2.4]
* recB (MNO13_04355): exodeoxyribonuclease V subunit beta [K03582; EC 3.1.11.5]
* recC (MNO13_04345): exodeoxyribonuclease V subunit gamma [K03583; EC 3.1.11.5]
* recD (MNO13_04360): exodeoxyribonuclease V subunit alpha [K03581; EC 3.1.11.5]
* dnaE (MNO13_19720): DNA polymerase III subunit alpha [K02337; EC 2.7.7.7]
* dnaN (MNO13_00190): DNA polymerase III subunit beta [K02338; EC 2.7.7.7]
* dnaX (MNO13_18780): DNA polymerase III subunit gamma/tau [K02343; EC 2.7.7.7]
* holA (MNO13_17930): DNA polymerase III subunit delta [K02340; EC 2.7.7.7]
* holB (MNO13_15520): DNA polymerase III subunit delta' [K02341; EC 2.7.7.7]
* dnaQ (MNO13_19550): DNA polymerase III subunit epsilon [K02342; EC 2.7.7.7]
* MNO13_10840: DNA polymerase III subunit theta [K02345; EC 2.7.7.7]
* MNO13_02735: DNA polymerase III subunit chi [K02339; EC 2.7.7.7]
* MNO13_03020: DNA polymerase III subunit psi [K02344; EC 2.7.7.7]
* priA (MNO13_23775): primosomal protein N' [K04066; EC 5.6.2.4]
* priB (MNO13_21990): primosomal replication protein N [K02686]
* MNO13_18795: primosomal replication protein [K04067]

Name of this pathway: Homologous recombination - Buttiauxella ferragutiae
KEGG pathway bft03440
Class: Genetic Information Processing > Replication and repair

Homologous recombination (HR) is essential for the accurate repair of DNA double-strand breaks (DSBs), potentially lethal lesions. HR takes place in the late S-G2 phase of the cell cycle and involves the generation of a single-stranded region of DNA, followed by strand invasion, formation of a Holliday junction, DNA synthesis using the intact strand as a template, branch migration and resolution. It is investigated that RecA/Rad51 family proteins play a central role. The breast cancer susceptibility protein Brca2 and the RecQ helicase BLM (Bloom syndrome mutated) are tumor suppressors that maintain genome integrity, at least in part, through HR.
